Isopentenyl diphosphate biosynthesis via mevalonate pathway in Actinomadura rudentiformis

Class: Isoprenoid biosynthesis. Proteins placed by automatic annotation (unreviewed entries).

Other members. Genes: F8566_22215 (A0A6H9YJA0), mvk (F8566_22205, A0A6H9YYG0)
